Path2Models BMID000000140432: Lysine degradation
Organism: Geobacillus kaustophilus (strain HTA426)
10 reactions and 31 genes.
The model assigns no subsystems; reactions are grouped by the KEGG pathway of their KEGG reaction, so a group may be only a fragment of its pathway. Arrows are two-way because the pipeline did not curate directions.

- H2O + crotonoyl-CoA(4-) <=> (S)-3-hydroxybutanoyl-CoA(4-) in the intracellular. (S)-3-Hydroxybutanoyl-CoA hydro-lyase (EC 4.2.1.-, 4.2.1.116, 4.2.1.17, 4.2.1.55), encoded by GK2688 or MetaCyc_GJO7_3627_MONOMER or MetaCyc_GJO7_1181_MONOMER or MetaCyc_GJO7_2126_MONOMER or MetaCyc_GJO7_2127_MONOMER or MetaCyc_GJO7_2874_MONOMER.
- H(+) + NADH(2-) + acetoacetyl-CoA(4-) <=> (S)-3-hydroxybutanoyl-CoA(4-) + NAD(+) in the intracellular. (S)-3-Hydroxybutanoyl-CoA:NAD+ oxidoreductase (EC 1.1.1.157, 1.1.1.211, 1.1.1.35), encoded by GK3008 or GK1319 or GK2036 or GK3395.
- H2O + NAD(+) + 4-trimethylammoniobutanal <=> 2 H(+) + NADH(2-) + 4-(trimethylammonio)butanoate in the intracellular. 4-Trimethylammoniobutanal:NAD+ 1-oxidoreductase (EC 1.2.1.3, 1.2.1.47), encoded by GK0199 or GK0374 or GK0730 or GK1411 or GK1966 or GK2772 or GK3198.
- H(+) + NADH(2-) + crotonoyl-CoA(4-) <=> butanoyl-CoA + NAD(+) in the intracellular. Butanoyl-CoA:(acceptor) 2,3-oxidoreductase (EC 1.3.1.44, 1.3.8.1, 1.3.99.2), encoded by GK1028 or GK1316 or GK1654 or GK2780 or GK3393.
- CoA + acetoacetyl-CoA(4-) <=> 2 acetyl-CoA(4-) in the intracellular. Acetyl-CoA:acetyl-CoA C-acetyltransferase (EC 2.3.1.16, 2.3.1.9), encoded by GK1658 or GK3397.
- a 2-oxocarboxylate + D-lysinium(1+) <=> a D-amino acid + 6-amino-2-oxohexanoic acid zwitterion in the intracellular. D-Lysine:2-oxocarboxylate aminotransferase (EC 2.6.1.21), encoded by GK0672.
- 2 H2O + Protein N6,N6,N6-trimethyl-L-lysine <=> N(6),N(6),N(6)-trimethyl-L-lysine + 2 protein polypeptide chain in the intracellular. R04313 (EC 3.4.-.-), encoded by GK2411.
- 2 H(+) + 2-oxoadipate(2-) + Enzyme N6-(lipoyl)lysine <=> CO(2) + [Dihydrolipoyllysine-residue succinyltransferase] S-glutaryldihydrolipoyllysine in the intracellular. 2-Oxoadipate:lipoamde 2-oxidoreductase(decarboxylating and acceptor-succinylating) (EC 1.2.4.2), encoded by GK1023.
- dihydrolipoylprotein + glutaryl-CoA(5-) <=> CoA + [Dihydrolipoyllysine-residue succinyltransferase] S-glutaryldihydrolipoyllysine in the intracellular. Glutaryl-CoA:dihydrolipoamide S-succinyltransferase (EC 2.3.1.61), encoded by GK1024.
- H(+) + L-lysinium(1+) <=> CO(2) + cadaverine in the intracellular. L-lysine carboxy-lyase (cadaverine-forming) (EC 4.1.1.18), encoded by GK1065 or MetaCyc_GJO7_33_MONOMER or MetaCyc_GJO7_1140_MONOMER.

Genes: GK3008, GK1319, GK2036, GK3395, GK2688, MetaCyc_GJO7_3627_MONOMER, MetaCyc_GJO7_1181_MONOMER, MetaCyc_GJO7_2126_MONOMER, MetaCyc_GJO7_2127_MONOMER, MetaCyc_GJO7_2874_MONOMER, GK1658, GK3397, GK0672, GK2411, GK1023, GK1065, MetaCyc_GJO7_33_MONOMER, MetaCyc_GJO7_1140_MONOMER, GK0199, GK0374, GK0730, GK1411, GK1966, GK2772, GK3198, GK1024, GK1028, GK1316, GK1654, GK2780, GK3393